Phenylacetate degradation in Bradyrhizobium nitroreducens

Class: Aromatic compound metabolism. Proteins placed by automatic annotation (unreviewed entries).

Member: phenylacetate--CoA ligase (EC 6.2.1.30). Genes: TSA1_26170 (A0A2M6UGX6)
  2-phenylacetate + ATP + CoA = phenylacetyl-CoA + AMP + diphosphate [RHEA:20956]
